Pathway: Methane metabolism - Streptomyces lydicus A02
KEGG pathway sld00680
Organism: Streptomyces lydicus A02 (Prokaryotes > Bacteria > Actinomycetota > Streptomyces)
Derived from the reference map by orthology, which does not show that the pathway is active here.
Class: Metabolism > Energy metabolism

Methane is metabolized principally by methanotrophs and methanogens in the global carbon cycle. Methanotrophs consume methane as the only source of carbon, while methanogens produce methane as a metabolic byproduct. Methylotrophs, which are microorganisms that can obtain energy for growth by oxidizing one-carbon compounds, such as methanol and methane, are situated between methanotrophs and methanogens. Methanogens can obtain energy for growth by converting a limited number of substrates to methane under anaerobic conditions. Three types of methanogenic pathways are known: CO2 to methane, methanol to methane, and acetate to methane. Methanogens use 2-mercaptoethanesulfonate (CoM; coenzyme M) as the terminal methyl carrier in methanogenesis and have four enzymes for CoM biosynthesis. Coenzyme B-Coenzyme M heterodisulfide reductase (Hdr), requiring for the final reaction steps of methanogenic pathway, is divided into two types: cytoplasmic HdrABC in most methanogens and membrane-bound HdrED in Methanosarcina species. In methanotrophs and methyltrophs methane is oxidized to form formaldehyde, which is at the diverging point for further oxidation to CO2 for energy source and assimilation for biosynthesis. There are three pathways that convert formaldehyde to C2 or C3 compounds: serine pathway, ribulose monophosphate pathway, and xylulose monophosphate pathway. The first two pathways are found in prokaryotes and the third is found in yeast. As a special case of methylotrophs, various amines can be used as carbon sources in trimethylamine metabolism.

Serine biosynthesis, glycerate-3P => serine (module M00020, complete in this genome)
1. 3-Phospho-D-glycerate => 3-Phosphonooxypyruvate. 3-Phospho-D-glycerate + NAD+ <=> 3-Phosphonooxypyruvate + NADH + H+ (R01513, EC 1.1.1.95). Catalysed by D-3-phosphoglycerate dehydrogenase / 2-oxoglutarate reductase: T261_1070, T261_2544.
2. 3-Phosphonooxypyruvate => O-Phospho-L-serine. O-Phospho-L-serine + 2-Oxoglutarate <=> 3-Phosphonooxypyruvate + L-Glutamate (R04173, EC 2.6.1.52). Catalysed by phosphoserine aminotransferase: T261_3346.
3. O-Phospho-L-serine => L-Serine. O-Phospho-L-serine + H2O <=> L-Serine + Orthophosphate (R00582, EC 3.1.3.3). Catalysed by phosphoserine phosphatase: T261_6347, T261_4095.

F420 biosynthesis, archaea (module M00378, partly present)
1. 5-Amino-6-(1-D-ribitylamino)uracil => 5-Amino-5-(4-hydroxybenzyl)-6-(D-ribitylimino)-5,6-dihydrouracil. 5-Amino-6-(1-D-ribitylamino)uracil + L-Tyrosine + S-Adenosyl-L-methionine <=> 5-Amino-5-(4-hydroxybenzyl)-6-(D-ribitylimino)-5,6-dihydrouracil + Iminoglycine + L-Methionine + 5'-Deoxyadenosine (R12161, EC 2.5.1.147). Catalysed by FO synthase: T261_4807.
2. 5-Amino-5-(4-hydroxybenzyl)-6-(D-ribitylimino)-5,6-dihydrouracil => 7,8-Didemethyl-8-hydroxy-5-deazariboflavin. 5-Amino-5-(4-hydroxybenzyl)-6-(D-ribitylimino)-5,6-dihydrouracil + S-Adenosyl-L-methionine <=> 7,8-Didemethyl-8-hydroxy-5-deazariboflavin + Ammonia + L-Methionine + 5'-Deoxyadenosine (R12162, EC 4.3.1.32). Catalysed by FO synthase: T261_4807.
3. New starting compound: (2S)-2-Phospholactate => (2S)-Lactyl-2-diphospho-5'-guanosine. (2S)-2-Phospholactate + GTP <=> (2S)-Lactyl-2-diphospho-5'-guanosine + Diphosphate (R09397, EC 2.7.7.68). Catalysed by 2-phospho-L-lactate/phosphoenolpyruvate guanylyltransferase: T261_2488.
4. (2S)-Lactyl-2-diphospho-5'-guanosine + 7,8-Didemethyl-8-hydroxy-5-deazariboflavin => Coenzyme F420-0. 7,8-Didemethyl-8-hydroxy-5-deazariboflavin + (2S)-Lactyl-2-diphospho-5'-guanosine <=> Coenzyme F420-0 + GMP (R09398, EC 2.7.8.28). Catalysed by LPPG:FO 2-phospho-L-lactate transferase: T261_5068.
5. Coenzyme F420-0 => Coenzyme F420-1. Coenzyme F420-0 + GTP + L-Glutamate <=> Coenzyme F420-1 + GDP + Orthophosphate (R09399, EC 6.3.2.31). Catalysed by dehydro coenzyme F420 reductase / coenzyme F420-0:L-glutamate ligase / coenzyme F420-1:gamma-L-glutamate ligase: T261_5067.
6. Coenzyme F420-1 => Coenzyme F420. Coenzyme F420-1 + GTP + L-Glutamate <=> Coenzyme F420 + GDP + Orthophosphate (R09400, EC 6.3.2.34). Catalysed by dehydro coenzyme F420 reductase / coenzyme F420-0:L-glutamate ligase / coenzyme F420-1:gamma-L-glutamate ligase: T261_5067.

Formaldehyde assimilation, serine pathway (module M00346, partly present)
1. Glycine => L-Serine. 5,10-Methylenetetrahydrofolate + Glycine + H2O <=> Tetrahydrofolate + L-Serine (R00945, EC 2.1.2.1). Catalysed by glycine hydroxymethyltransferase: T261_2705, T261_3190, T261_2601.
2. L-Serine => Hydroxypyruvate. Reaction R00588. No gene is listed for this step.
3. Hydroxypyruvate => D-Glycerate. Reaction R01388. No gene is listed for this step.
4. D-Glycerate => 2-Phospho-D-glycerate. Reaction R08572. No gene is listed for this step.
5. 2-Phospho-D-glycerate <=> Phosphoenolpyruvate. 2-Phospho-D-glycerate <=> Phosphoenolpyruvate + H2O (R00658, EC 4.2.1.11). Catalysed by enolase 1/2/3: T261_4994, T261_8548.
6. Phosphoenolpyruvate => Oxaloacetate. Orthophosphate + Oxaloacetate <=> H2O + Phosphoenolpyruvate + CO2 (R00345, EC 4.1.1.31). Catalysed by phosphoenolpyruvate carboxylase: T261_4956.
7. Oxaloacetate => (S)-Malate. (S)-Malate + NAD+ <=> Oxaloacetate + NADH + H+ (R00342, EC 1.1.1.37). Catalysed by malate dehydrogenase: T261_3233.
8. (S)-Malate => L-Malyl-CoA. Reaction R01256. No gene is listed for this step.
9. L-Malyl-CoA => Glyoxylate. L-Malyl-CoA <=> Acetyl-CoA + Glyoxylate (R00473, EC 4.1.3.24). Catalysed by malyl-CoA/(S)-citramalyl-CoA lyase: T261_4311.
10. Glyoxylate => Glycine. Reaction R00588. No gene is listed for this step.

Formaldehyde assimilation, ribulose monophosphate pathway (module M00345, partly present)
1. D-Ribulose 5-phosphate + Formaldehyde => D-arabino-Hex-3-ulose 6-phosphate. Reaction R05338. No gene is listed for this step.
2. D-arabino-Hex-3-ulose 6-phosphate => D-Fructose 6-phosphate. Reaction R05339. No gene is listed for this step.
3. D-Fructose 6-phosphate => D-Fructose 1,6-bisphosphate. ATP + D-Fructose 6-phosphate <=> ADP + D-Fructose 1,6-bisphosphate (R00756, EC 2.7.1.11). Catalysed by ATP-dependent phosphofructokinase / diphosphate-dependent phosphofructokinase: T261_6048, T261_0503, T261_2643.
4. D-Fructose 1,6-bisphosphate <=> D-Glyceraldehyde 3-phosphate. D-Fructose 1,6-bisphosphate <=> Glycerone phosphate + D-Glyceraldehyde 3-phosphate (R01068, EC 4.1.2.13). Catalysed by fructose-bisphosphate aldolase, class II: T261_4396, T261_1255.

Further reactions
Acetate <=> Acetyl phosphate. ATP + Acetate <=> ADP + Acetyl phosphate (R00315, EC 2.7.2.1). Catalysed by acetate kinase: T261_2645.
Acetyl phosphate <=> Acetyl-CoA. Acetyl-CoA + Orthophosphate <=> CoA + Acetyl phosphate (R00230, EC 2.3.1.8). Catalysed by phosphate acetyltransferase: T261_2644.
Acetate <=> Acetyl-CoA. ATP + Acetate + CoA <=> AMP + Diphosphate + Acetyl-CoA (R00235, EC 6.2.1.1). Catalysed by acetyl-CoA synthetase: T261_3798, T261_1323.
(2R)-3-Sulfolactate => 3-Sulfopyruvate. (2R)-3-Sulfolactate + NAD+ <=> 3-Sulfopyruvate + NADH + H+ (R07136, EC 1.1.1.37). Catalysed by malate dehydrogenase: T261_3233.
D-Fructose 1,6-bisphosphate => D-Fructose 6-phosphate. D-Fructose 1,6-bisphosphate + H2O <=> D-Fructose 6-phosphate + Orthophosphate (R00762, EC 3.1.3.11). Catalysed by fructose-1,6-bisphosphatase II: T261_2991.
L-Serine => 5,10-Methylenetetrahydromethanopterin. L-Serine + 5,6,7,8-Tetrahydromethanopterin <=> 5,10-Methylenetetrahydromethanopterin + Glycine + H2O (R09099, EC 2.1.2.1). Catalysed by glycine hydroxymethyltransferase: T261_2705, T261_3190, T261_2601.
2-Phospho-D-glycerate <=> 3-Phospho-D-glycerate (R01518, EC 5.4.2.11). Catalysed by 2,3-bisphosphoglycerate-dependent phosphoglycerate mutase: T261_3487; 2,3-bisphosphoglycerate-dependent phosphoglycerate mutase: T261_7010.
Phosphoenolpyruvate => Enolpyruvoyl-2-diphospho-5'-guanosine. Phosphoenolpyruvate + GTP <=> Enolpyruvoyl-2-diphospho-5'-guanosine + Diphosphate (R12646, EC 2.7.7.105). Catalysed by 2-phospho-L-lactate/phosphoenolpyruvate guanylyltransferase: T261_2488.
Enolpyruvoyl-2-diphospho-5'-guanosine + 7,8-Didemethyl-8-hydroxy-5-deazariboflavin => Dehydro coenzyme F420-0. Enolpyruvoyl-2-diphospho-5'-guanosine + 7,8-Didemethyl-8-hydroxy-5-deazariboflavin <=> GMP + Dehydro coenzyme F420-0 (R12648, EC 2.7.8.28). Catalysed by LPPG:FO 2-phospho-L-lactate transferase: T261_5068.
Dehydro coenzyme F420-0 => Coenzyme F420-0. Coenzyme F420-0 + FMN <=> Dehydro coenzyme F420-0 + Reduced FMN (R12720, EC 1.3.8.17). Catalysed by dehydro coenzyme F420 reductase / coenzyme F420-0:L-glutamate ligase / coenzyme F420-1:gamma-L-glutamate ligase: T261_5067.
Formate => CO2. Formate + NAD+ <=> H+ + CO2 + NADH (R00519, EC 1.17.1.9). Catalysed by formate dehydrogenase subunit gamma: T261_6539.
S-(Hydroxymethyl)glutathione => S-Formylglutathione. S-(Hydroxymethyl)glutathione + NAD+ <=> S-Formylglutathione + NADH + H+ (R06983, EC 1.1.1.284). Catalysed by S-(hydroxymethyl)glutathione dehydrogenase / alcohol dehydrogenase: T261_6505, T261_5785.

Modules complete in this genome
Serine biosynthesis, glycerate-3P => serine (M00020)
